Vitamin B6 metabolism - Gorilla gorilla gorilla (western lowland gorilla)
KEGG pathway ggo00750
Organism: Gorilla gorilla gorilla (western lowland gorilla) (Eukaryotes > Animals > Mammals > Primates)
Projected from a reference pathway through KEGG orthologs, so not all of it need apply to this organism.
Class: Metabolism > Metabolism of cofactors and vitamins

Reactions
2-Oxo-3-hydroxy-4-phosphobutanoate <=> O-Phospho-4-hydroxy-L-threonine. O-Phospho-4-hydroxy-L-threonine + 2-Oxoglutarate <=> 2-Oxo-3-hydroxy-4-phosphobutanoate + L-Glutamate (R05085, EC 2.6.1.52). Catalysed by phosphoserine aminotransferase: PSAT1 (101154351).
Pyridoxine phosphate => Pyridoxal phosphate. Pyridoxine phosphate + Oxygen <=> Hydrogen peroxide + Pyridoxal phosphate (R00278, EC 1.4.3.5). Catalysed by pyridoxamine 5'-phosphate oxidase: PNPO (101123972).
Pyridoxal => Pyridoxal phosphate. ATP + Pyridoxal <=> ADP + Pyridoxal phosphate (R00174, EC 2.7.1.35). Catalysed by pyridoxine kinase: PDXK (101127521).
Pyridoxal phosphate => Pyridoxal. Pyridoxal phosphate + H2O <=> Pyridoxal + Orthophosphate (R00173, EC 3.1.3.74). Catalysed by pyridoxal phosphatase: PDXP (115931924); pyridoxal phosphate phosphatase PHOSPHO2: PHOSPHO2 (101131418).
Pyridoxal => 4-Pyridoxate. Pyridoxal + Oxygen + H2O <=> 4-Pyridoxate + Hydrogen peroxide (R01709, EC 1.2.3.1). Catalysed by aldehyde oxidase: AOX1 (101125522), 115933782.
Pyridoxine <=> Pyridoxal. Pyridoxine + Oxygen <=> Pyridoxal + Hydrogen peroxide (R01711, EC 1.4.3.5). Catalysed by pyridoxamine 5'-phosphate oxidase: PNPO.
Pyridoxine => Pyridoxine phosphate. ATP + Pyridoxine <=> ADP + Pyridoxine phosphate (R01909, EC 2.7.1.35). Catalysed by pyridoxine kinase: PDXK.
Pyridoxine phosphate => Pyridoxine. Pyridoxine + Orthophosphate <=> Pyridoxine phosphate + H2O (R01911, EC 3.1.3.74). Catalysed by pyridoxal phosphatase: PDXP; pyridoxal phosphate phosphatase PHOSPHO2: PHOSPHO2.
Pyridoxamine phosphate => Pyridoxal phosphate. Pyridoxamine phosphate + H2O + Oxygen <=> Pyridoxal phosphate + Ammonia + Hydrogen peroxide (R00277, EC 1.4.3.5). Catalysed by pyridoxamine 5'-phosphate oxidase: PNPO.
Pyridoxamine <=> Pyridoxal. Pyridoxamine + H2O + Oxygen <=> Pyridoxal + Ammonia + Hydrogen peroxide (R01710, EC 1.4.3.5). Catalysed by pyridoxamine 5'-phosphate oxidase: PNPO.
Pyridoxamine => Pyridoxamine phosphate. ATP + Pyridoxamine <=> ADP + Pyridoxamine phosphate (R02493, EC 2.7.1.35). Catalysed by pyridoxine kinase: PDXK.
Pyridoxamine phosphate => Pyridoxamine. Pyridoxamine + Orthophosphate <=> Pyridoxamine phosphate + H2O (R02494, EC 3.1.3.74). Catalysed by pyridoxal phosphatase: PDXP; pyridoxal phosphate phosphatase PHOSPHO2: PHOSPHO2.
